Ligand: MST1
Organism: Equus caballus

Receptors in cell-cell communication lists:
- MST1R: listed by ConnectomeDB2025; inferred from the human pair; PMID 8062829, 9045873